Molybdopterin biosynthesis in Pseudonocardia kunmingensis

Class: Cofactor biosynthesis. Proteins placed by automatic annotation (unreviewed entries).

Member: molybdopterin molybdotransferase (EC 2.10.1.1). Genes: FB558_6194 (A0A543D9L3), FB558_5223 (A0A543DJE8), FB558_1492 (A0A543DZG4), FB558_1468 (A0A543DZH9), FB558_2508 (A0A543E295)
  adenylyl-molybdopterin + molybdate = Mo-molybdopterin + AMP + H(+) [RHEA:35047]
Member: GTP 3',8-cyclase (EC 4.1.99.22). Genes: moaA (FB558_2447, A0A543E235)
  GTP + AH2 + S-adenosyl-L-methionine = (8S)-3',8-cyclo-7,8-dihydroguanosine 5'-triphosphate + 5'-deoxyadenosine + L-methionine + A + H(+) [RHEA:49576]
Member: cyclic pyranopterin monophosphate synthase (EC 4.6.1.17). Genes: moaC (FB558_2536, A0A543E2D2)
  (8S)-3',8-cyclo-7,8-dihydroguanosine 5'-triphosphate = cyclic pyranopterin phosphate + diphosphate [RHEA:49580]
Other members. Genes: FB558_2537 (A0A543E2D8)
